Organism: Micromonospora viridifaciens. Proteins placed by automatic annotation (unreviewed entries).

Sub-pathway: IMP from 5-formamido-1-(5-phospho-D-ribosyl)imidazole-4-carboxamide
Step 1 of 1: IMP cyclohydrolase (EC 3.5.4.10); phosphoribosylaminoimidazolecarboxamide formyltransferase (EC 2.1.2.3). Genes: purH (GA0074695_1158, A0A1C4V5C9)
  IMP + H2O = 5-formamido-1-(5-phospho-D-ribosyl)imidazole-4-carboxamide [RHEA:18445]
  (6R)-10-formyltetrahydrofolate + 5-amino-1-(5-phospho-beta-D-ribosyl)imidazole-4-carboxamide = 5-formamido-1-(5-phospho-D-ribosyl)imidazole-4-carboxamide + (6S)-5,6,7,8-tetrahydrofolate [RHEA:22192]

Sub-pathway: N(1)-(5-phospho-D-ribosyl)glycinamide from 5-phospho-alpha-D-ribose 1-diphosphate
Step 1 of 2: amidophosphoribosyltransferase (EC 2.4.2.14). Genes: purF (GA0074695_0213, A0A1C4U6T5)
  5-phospho-beta-D-ribosylamine + L-glutamate + diphosphate = 5-phospho-alpha-D-ribose 1-diphosphate + L-glutamine + H2O [RHEA:14905]
Step 2 of 2: phosphoribosylamine--glycine ligase (EC 6.3.4.13). Genes: purD (GA0074695_0250, A0A1C4U872)
  5-phospho-beta-D-ribosylamine + glycine + ATP = N(1)-(5-phospho-beta-D-ribosyl)glycinamide + ADP + phosphate + H(+) [RHEA:17453]

Sub-pathway: N(2)-formyl-N(1)-(5-phospho-D-ribosyl)glycinamide from N(1)-(5-phospho-D-ribosyl)glycinamide (10-formyl THF route)
Step 1 of 1: phosphoribosylglycinamide formyltransferase 1 (EC 2.1.2.2). Genes: purN (GA0074695_1157, A0A1C4V5M0)
  N(1)-(5-phospho-beta-D-ribosyl)glycinamide + (6R)-10-formyltetrahydrofolate = N(2)-formyl-N(1)-(5-phospho-beta-D-ribosyl)glycinamide + (6S)-5,6,7,8-tetrahydrofolate + H(+) [RHEA:15053]

Sub-pathway: 5-amino-1-(5-phospho-D-ribosyl)imidazole from N(2)-formyl-N(1)-(5-phospho-D-ribosyl)glycinamide
Step 1 of 2: phosphoribosylformylglycinamidine synthase (EC 6.3.5.3). Genes: purL (GA0074695_0217, A0A1C4U6V2), purS (GA0074695_0219, A0A1C4U733)
  N(2)-formyl-N(1)-(5-phospho-beta-D-ribosyl)glycinamide + L-glutamine + ATP + H2O = 2-formamido-N(1)-(5-O-phospho-beta-D-ribosyl)acetamidine + L-glutamate + ADP + phosphate + H(+) [RHEA:17129]
Step 1 of 2: phosphoribosylformylglycinamidine synthase (EC 6.3.5.3); glutaminase (EC 3.5.1.2). Genes: purQ (GA0074695_0218, A0A1C4U6Y2)
  N(2)-formyl-N(1)-(5-phospho-beta-D-ribosyl)glycinamide + L-glutamine + ATP + H2O = 2-formamido-N(1)-(5-O-phospho-beta-D-ribosyl)acetamidine + L-glutamate + ADP + phosphate + H(+) [RHEA:17129]
  L-glutamine + H2O = L-glutamate + NH4(+) [RHEA:15889]
Step 2 of 2: phosphoribosylformylglycinamidine cyclo-ligase (EC 6.3.3.1). Genes: purM (GA0074695_0212, A0A1C4U6U7)
  2-formamido-N(1)-(5-O-phospho-beta-D-ribosyl)acetamidine + ATP = 5-amino-1-(5-phospho-beta-D-ribosyl)imidazole + ADP + phosphate + H(+) [RHEA:23032]

Sub-pathway: 5-amino-1-(5-phospho-D-ribosyl)imidazole-4-carboxylate from 5-amino-1-(5-phospho-D-ribosyl)imidazole (N5-CAIR route)
Step 1 of 2: 5-(carboxyamino)imidazole ribonucleotide synthase (EC 6.3.4.18). Genes: purK (GA0074695_6073, A0A1C4ZT16)
  5-amino-1-(5-phospho-beta-D-ribosyl)imidazole + hydrogencarbonate + ATP = 5-carboxyamino-1-(5-phospho-D-ribosyl)imidazole + ADP + phosphate + 2 H(+) [RHEA:19317]
Step 2 of 2: 5-(carboxyamino)imidazole ribonucleotide mutase (EC 5.4.99.18). Genes: purE (GA0074695_6072, A0A1C4ZSR2)
  5-carboxyamino-1-(5-phospho-D-ribosyl)imidazole + H(+) = 5-amino-1-(5-phospho-D-ribosyl)imidazole-4-carboxylate [RHEA:13193]

Sub-pathway: 5-amino-1-(5-phospho-D-ribosyl)imidazole-4-carboxamide from 5-amino-1-(5-phospho-D-ribosyl)imidazole-4-carboxylate
Step 1 of 2: phosphoribosylaminoimidazolesuccinocarboxamide synthase (EC 6.3.2.6). Genes: purC (GA0074695_1278, A0A1C4VAL8)
  5-amino-1-(5-phospho-D-ribosyl)imidazole-4-carboxylate + L-aspartate + ATP = (2S)-2-[5-amino-1-(5-phospho-beta-D-ribosyl)imidazole-4-carboxamido]succinate + ADP + phosphate + 2 H(+) [RHEA:22628]
Step 2 of 2: adenylosuccinate lyase (EC 4.3.2.2). Genes: GA0074695_0222 (A0A1C4U780)
  (2S)-2-[5-amino-1-(5-phospho-beta-D-ribosyl)imidazole-4-carboxamido]succinate = 5-amino-1-(5-phospho-beta-D-ribosyl)imidazole-4-carboxamide + fumarate [RHEA:23920]
  N(6)-(1,2-dicarboxyethyl)-AMP = fumarate + AMP [RHEA:16853]

Pathway: IMP biosynthesis via de novo pathway (purine metabolism) in Micromonospora viridifaciens.
